L-proline biosynthesis in Thelohanellus kitauei

Class: Amino-acid biosynthesis. Proteins placed by automatic annotation (unreviewed entries).

Sub-pathway: L-glutamate 5-semialdehyde from L-ornithine
Step 1 of 1: ornithine aminotransferase (EC 2.6.1.13). Genes: RF11_03953 (A0A0C2M8D0)
  a 2-oxocarboxylate + L-ornithine = L-glutamate 5-semialdehyde + an L-alpha-amino acid [RHEA:13877]

Not placed at a step:
Other members. Genes: RF11_08964 (A0A0C2IBT0)
